MapMan bin: Cytoskeleton organisation > microtubular network > alpha-beta-Tubulin heterodimer > component beta-Tubulin
Species: Manihot esculenta
Database: MapMan bin assignment (MapMan store resource 540)
Identifier: 20.1.1.2
Parent bin: Cytoskeleton organisation > microtubular network > alpha-beta-Tubulin heterodimer

Genes assigned to this bin (12):
- LOC110617134 (tubulin beta-1 chain)
- LOC110617699 (tubulin beta-8 chain)
- LOC110620854 (tubulin beta-5 chain)
- LOC110599870 (tubulin beta chain)
- LOC110615236 (tubulin beta-6 chain)
- LOC110615507 (tubulin beta chain)
- LOC110627650 (tubulin beta chain)
- LOC110622191 (tubulin beta chain)
- LOC110609500 (tubulin beta-1 chain)
- LOC110609248 (tubulin beta-2 chain)
- LOC110617528 (tubulin beta chain)
- LOC110616902 (tubulin beta chain)
